# Multi-process regulation > calcium-dependent signalling > SnRK2-interacting calcium sensor activities > SRC2-clade calcium sensor

Organism: Acer truncatum
Source: MapMan bin assignment (PLAZA 5.0)

Genes assigned to this bin (2):
- Atru.chr2.729
- Atru.chr11.2710

Identifier: 27.7.3.4
Parent bin: Multi-process regulation > calcium-dependent signalling > SnRK2-interacting calcium sensor activities
